Phenylalanine, tyrosine and tryptophan biosynthesis - Candidatus Protochlamydia naegleriophila
KEGG pathway pnl00400
Organism: Candidatus Protochlamydia naegleriophila (Prokaryotes > Bacteria > Chlamydiota > Protochlamydia)
The steps and any description are KEGG's general ones. This genome's genes are matched to them by orthology.
Class: Metabolism > Amino acid metabolism

Shikimate pathway, phosphoenolpyruvate + erythrose-4P => chorismate (module M00022, partly present)
1. Phosphoenolpyruvate + D-Erythrose 4-phosphate => 2-Dehydro-3-deoxy-D-arabino-heptonate 7-phosphate. Phosphoenolpyruvate + D-Erythrose 4-phosphate + H2O <=> 2-Dehydro-3-deoxy-D-arabino-heptonate 7-phosphate + Orthophosphate (R01826, EC 2.5.1.54). Catalysed by 3-deoxy-7-phosphoheptulonate synthase: aroF (PNK_1640).
2. 2-Dehydro-3-deoxy-D-arabino-heptonate 7-phosphate => 3-Dehydroquinate. 2-Dehydro-3-deoxy-D-arabino-heptonate 7-phosphate <=> 3-Dehydroquinate + Orthophosphate (R03083, EC 4.2.3.4). Catalysed by 3-dehydroquinate synthase: aroB (PNK_0062).
3. 3-Dehydroquinate <=> 3-Dehydroshikimate. 3-Dehydroquinate <=> 3-Dehydroshikimate + H2O (R03084, EC 4.2.1.10). Catalysed by 3-dehydroquinate dehydratase / shikimate dehydrogenase: PNK_1233.
4. 3-Dehydroshikimate <=> Shikimate. Shikimate + NADP+ <=> 3-Dehydroshikimate + NADPH + H+ (R02413, EC 1.1.1.25). Catalysed by 3-dehydroquinate dehydratase / shikimate dehydrogenase: PNK_1233.
5. Shikimate => Shikimate 3-phosphate. ATP + Shikimate <=> ADP + Shikimate 3-phosphate (R02412, EC 2.7.1.71). Catalysed by shikimate kinase: aroK (PNK_1232).
6. Shikimate 3-phosphate <=> 5-O-(1-Carboxyvinyl)-3-phosphoshikimate. Reaction R03460. No gene is listed for this step.
7. 5-O-(1-Carboxyvinyl)-3-phosphoshikimate => Chorismate. 5-O-(1-Carboxyvinyl)-3-phosphoshikimate <=> Chorismate + Orthophosphate (R01714, EC 4.2.3.5). Catalysed by chorismate synthase: aroC (PNK_1231).

Further reactions
- Chorismate <=> Prephenate (R01715, EC 5.4.99.5). Catalysed by chorismate mutase: PNK_0728.
- Phenylpyruvate <=> L-Phenylalanine. L-Phenylalanine + 2-Oxoglutarate <=> Phenylpyruvate + L-Glutamate (R00694, EC 2.6.1.1). Catalysed by aspartate aminotransferase: aspc1 (PNK_0051).
- 3-(4-Hydroxyphenyl)pyruvate <=> L-Tyrosine. L-Tyrosine + 2-Oxoglutarate <=> 3-(4-Hydroxyphenyl)pyruvate + L-Glutamate (R00734, EC 2.6.1.1). Catalysed by aspartate aminotransferase: aspc1.
